# Lipid metabolism > glycerolipid biosynthesis > phosphatidylcholine > aminoalcohol phosphotransferase

Organism: Chlamydomonas reinhardtii
Source: MapMan bin assignment (PLAZA 5.0)

Genes assigned to this bin (1):
- CHLRE_12g538450v5 (uncharacterized protein)

Identifier: 5.2.5.4
Parent bin: Lipid metabolism > glycerolipid biosynthesis > phosphatidylcholine
